Organism: Homo sapiens
Category: Drug Action

## Summary
Betamethasone phosphate is a prodrug that is rapidly metabolized to betamethasone. It is used to treat many inflammatory conditions like allergic states, dermatologic diseases, hematologic disorders, renal diseases, respiratory diseases, rheumatic disorders, and endocrine disorders. This drug is indicated when oral therapy is not feasible, it is an injectable suspension usually used intramuscularly, intralesionally, or by the intra-articular route. As betamethasone is a glucocorticoid, its mechanism of action is that of the glucocorticoid response element (GRE) of influencing COX-2/prostaglandin G/H synthase 2 suppression and lipocortin/annexin induction. By binding to the glucocorticoid receptor, it influences transcription factors AP-1 and NF-kB to block the transcription of COX-2/prostaglandin G/H synthase 2 which reduces the amount of prostanoids being produced from arachidonic acid. Prostanoids such as PGI2 and thromboxane A2 influence the effects of inflammation through vasoconstriction/dilation, pain sensitivity, and platelet aggregation. Betamethasone also affects the promoter of annexin-1, an important inflammatory protein as it affects leukocytes and blocks phospholipase A2 which reduces the amount of arachidonic acid being cleaved from the phospholipid bilayer. Reducing the amount of arachidonic acid formed further decreases the concentrations of prostanoids mentioned calming inflammation.

## Reactions among these elements
1. Arachidonic acid + 2 Oxygen => Prostaglandin G2; catalyst: Prostaglandin G/H synthase 1 (PTGS1), Prostaglandin G/H synthase 2 (PTGS2)
2. Prostaglandin G2 => Prostaglandin H2 + Water; catalyst: Prostaglandin G/H synthase 1 (PTGS1), Prostaglandin G/H synthase 2 (PTGS2)
3. Prostaglandin H2 => Prostaglandin F2a; catalyst: Aldo-keto reductase family 1 member C3 (AKR1C3)
4. Prostaglandin H2 => Thromboxane A2; catalyst: Thromboxane-A synthase  (TBXAS1)
5. Prostaglandin H2 => Prostaglandin I2; catalyst: Prostacyclin synthase (PTGIS)
6. Prostaglandin H2 => Prostaglandin E2; catalyst: Prostaglandin E synthase (PTGES)
7. Prostaglandin E2 + NADPH => Prostaglandin F2a + NADP; catalyst: Carbonyl reductase [NADPH] 1 (CBR1)
8. Prostaglandin H2 => Prostaglandin D2; catalyst: Prostaglandin-H2 D-isomerase (PTGDS)
9. Prostaglandin D2 + NADPH => 11-Epi-PGF2a + NADP; catalyst: Aldo-keto reductase family 1 member C3 (AKR1C3)
10. Arachidonic acid => Prostaglandin G2; catalyst: Prostaglandin G/H synthase 1 (PTGS1), Prostaglandin G/H synthase 2 (PTGS2)
11. Arachidonic acid => Prostaglandin H2; catalyst: Prostaglandin G/H synthase 1 (PTGS1), Prostaglandin G/H synthase 2 (PTGS2)

## Proteins
Glucocorticoid receptor (NR3C1, P04150); Transcription factor AP-1 (JUN, P05412); Prostaglandin G/H synthase 2 (PTGS2, P35354); Annexin A1 (ANXA1, P04083); Cytosolic phospholipase A2 (PLA2G4A, P47712); ATP-binding cassette sub-family A member 1 (ABCA1, O95477); Prostaglandin G/H synthase 1 (PTGS1, P23219); Prostacyclin synthase (PTGIS, Q16647); Prostaglandin E synthase (PTGES, O14684); Prostaglandin-H2 D-isomerase (PTGDS, P41222); Aldo-keto reductase family 1 member C3 (AKR1C3, P42330); Carbonyl reductase [NADPH] 1 (CBR1, P16152); Alkaline phosphatase, tissue-nonspecific isozyme (ALPL, P05186); Heat shock protein HSP 90-alpha (HSP90AA1, P07900); Heat shock 70 kDa protein 1A/1B (HSPA1A, P08107); Peptidyl-prolyl cis-trans isomerase FKBP4 (FKBP4, Q02790); Thromboxane-A synthase (TBXAS1, P24557); Phospholipase A2 (PLA2G1B, P04054)

## Genes in the diagram
NFKB1

## Compounds and other labels in the diagram
11-Epi-PGF2a; Acceptor; Activation; Arachidonic acid; Calcium; Glutathione; Inhibition; Linoleic acid; Liver; LysoPC(18:0/0:0); NADP; NADPH; Oxygen; PC(18:0/20:4(5Z,8Z,11Z,14Z)); Phosphate; Promoter; Prostaglandin D2; Prostaglandin E2; Prostaglandin F2a; Prostaglandin G2; Prostaglandin H2; Prostaglandin I2; Protein; Reduced acceptor; Thromboxane A2; Water

## References
PMID 29126136, PMID 20482443, PMID 22154197, PMID 30285357, PMID 15634032, PMID 2512924, PMID 1907252, PMID 1734857, PMID 8181472, PMID 8473346, PMID 1380156, PMID 1714723, PMID 1730669, PMID 7925341, PMID 8185632, PMID 11281454

Pathway: Betamethasone phosphate Action Pathway (SMP0126180, PW127765)